Molybdopterin biosynthesis in Panacibacter ginsenosidivorans

Class: Cofactor biosynthesis. Proteins placed by automatic annotation (unreviewed entries).

Member: molybdopterin molybdotransferase (EC 2.10.1.1). Genes: FRZ67_22745 (A0A5B8VEL0)
  adenylyl-molybdopterin + molybdate = Mo-molybdopterin + AMP + H(+) [RHEA:35047]
Member: GTP 3',8-cyclase (EC 4.1.99.22). Genes: moaA (FRZ67_07635, A0A5B8V6R9)
  GTP + AH2 + S-adenosyl-L-methionine = (8S)-3',8-cyclo-7,8-dihydroguanosine 5'-triphosphate + 5'-deoxyadenosine + L-methionine + A + H(+) [RHEA:49576]
Member: cyclic pyranopterin monophosphate synthase (EC 4.6.1.17). Genes: moaC (FRZ67_22750, A0A5B8VI65)
  (8S)-3',8-cyclo-7,8-dihydroguanosine 5'-triphosphate = cyclic pyranopterin phosphate + diphosphate [RHEA:49580]
Other members. Genes: moaD (FRZ67_17995, A0A5B8VG78)
